One subsystem of AGORA2 Bacteroides ovatus ERR2221136, a genome-scale metabolic model of Bacteroides ovatus ERR2221136, version 2.01: 12 reactions and 13 genes.

1. arabinose-5-phosphate isomerase, EC 5.3.1.13
   D-ribulose 5-phosphate(2-) <=> D-Arabinose 5-phosphate  (cytosol)
   Genes: ERR2221136.contigs.RAST.CDS.680

2. altronate hydrolase, EC 4.2.1.7
   D-Altronate => 2-Dehydro-3-deoxy-D-gluconate + H2O  (cytosol)
   Genes: ERR2221136.contigs.RAST.CDS.2763

3. 2-dehydro-3-deoxygluconokinase, EC 2.7.1.178, 2.7.1.45
   2-Dehydro-3-deoxy-D-gluconate + ATP => 2-Dehydro-3-deoxy-D-gluconate 6-phosphate + ADP + H+  (cytosol)
   Genes: ERR2221136.contigs.RAST.CDS.2761

4. L-arabinose isomerase, EC 5.3.1.4
   L-arabinose <=> L-Ribulose  (cytosol)
   Genes: ERR2221136.contigs.RAST.CDS.2605

5. glucuronate isomerase (D-glucuronate), EC 5.3.1.12
   D-glucuronate <=> D-Fructuronate  (cytosol)
   Genes: ERR2221136.contigs.RAST.CDS.2093

6. Mannonate oxidoreductase, EC 1.1.1.57
   D-Mannonate + NAD+ <=> D-Fructuronate + H+ + NADH  (cytosol)
   Genes: ERR2221136.contigs.RAST.CDS.3846 or ERR2221136.contigs.RAST.CDS.2424

7. glucuronate isomerase (D-galacturonate), EC 5.3.1.12
   D-Galacturonate <=> D-Tagaturonate  (cytosol)
   Genes: ERR2221136.contigs.RAST.CDS.2093

8. tagaturonate reductase, EC 1.1.1.58
   D-Altronate + NAD+ <=> H+ + NADH + D-Tagaturonate  (cytosol)
   Genes: ERR2221136.contigs.RAST.CDS.2095

9. D-mannonate hydrolyase, EC 4.2.1.8
   D-Mannonate => 2-Dehydro-3-deoxy-D-gluconate + H2O  (cytosol)
   Genes: ERR2221136.contigs.RAST.CDS.3847 or ERR2221136.contigs.RAST.CDS.2423

10. L-ribulose-phosphate 4-epimerase, EC 5.1.3.4
   L-Ribulose 5-phosphate <=> D-xylulose 5-phosphate(2-)  (cytosol)
   Genes: ERR2221136.contigs.RAST.CDS.2606

11. Rhamnulokinase, EC 2.7.1.5
   ATP + L-xylulose <=> ADP + H+ + L-Xylulose 1-phosphate  (cytosol)
   Genes: ERR2221136.contigs.RAST.CDS.4990

12. xylose isomerase, EC 5.3.1.5
   aldehydo-D-xylose <=> D-xylulose  (cytosol)
   Genes: ERR2221136.contigs.RAST.CDS.2074

Subsystem: Pentose and glucuronate interconversions